Starch and sucrose metabolism in Physeter macrocephalus
Subsystem of 9755 (GEMsforTrophicLevels), a genome-scale metabolic model of Physeter macrocephalus. It holds 38 reactions and 28 genes.

1. HMR_4122, EC 1.1.1.22
   H2O + 2 NAD+ + UDP-glucose → 3 H+ + 2 NADH + UDP-glucuronate  (cytosol)
   Genes: UGDH
   Evidence: PMID 9737970, 9850599

2. HMR_4837, EC 3.2.1.28
   H2O + trehalose → 2 glucose  (extracellular)
   Genes: PGGHG
   Evidence: PMID 5125320, 8222277, 8773341, 9427547

3. HMR_9727, EC 2.4.1.11
   UDP-glucose → H+ + UDP + glycogen  (cytosol)
   Genes: GYS1 or PPP1R3B or GYS2 or PPP1R3C

4. HMR_8568, EC 3.2.1.1
   H2O + maltodecaose → fructose + maltononaose  (cytosol)
   Genes: LOC102984370 or LOC102988953

5. Alpha-Amylase, EC 3.2.1.1
   2 H2O + maltononaose → 2 fructose + maltoheptaose  (cytosol)
   Genes: LOC102984370 or LOC102988953

6. Alpha-Amylase, EC 3.2.1.1
   H2O + maltoheptaose → fructose + maltohexaose  (cytosol)
   Genes: LOC102984370 or LOC102988953

7. Alpha-Amylase, EC 3.2.1.1
   H2O + maltohexaose → fructose + maltopentaose  (cytosol)
   Genes: LOC102984370 or LOC102988953

8. Alpha-Amylase, EC 3.2.1.1
   H2O + maltopentaose → fructose + maltotetraose  (cytosol)
   Genes: LOC102984370 or LOC102988953

9. Alpha-Amylase, EC 3.2.1.1
   H2O + maltotetraose → fructose + maltotriose  (cytosol)
   Genes: LOC102984370 or LOC102988953

10. HMR_8591, EC 3.2.1.20
   H2O + maltotriose → glucose + maltose  (cytosol)
   Genes: MGAM or GANC

11. Alpha-Amylase, EC 3.2.1.1
   H2O + maltose → 2 fructose  (cytosol)
   Genes: LOC102984370 or LOC102988953

12. HMR_8587, EC 3.2.1.20
   H2O + maltose → 2 glucose  (cytosol)
   Genes: MGAM or GANC

13. Alpha-Amylase, EC 3.2.1.1
   H2O + maltotriose → fructose + maltose  (cytosol)
   Genes: LOC102984370 or LOC102988953

14. HMR_8569, EC 3.2.1.1
   H2O + maltodecaose → glucose + maltononaose  (extracellular)
   Genes: LOC102984370 or LOC102988953

15. Alpha-Amylase, EC 3.2.1.1
   2 H2O + maltononaose → 2 glucose + maltoheptaose  (extracellular)
   Genes: LOC102984370 or LOC102988953

16. Alpha-Amylase, EC 3.2.1.1
   H2O + maltoheptaose → glucose + maltohexaose  (extracellular)
   Genes: LOC102984370 or LOC102988953

17. Alpha-Amylase, EC 3.2.1.1
   H2O + maltohexaose → glucose + maltopentaose  (extracellular)
   Genes: LOC102984370 or LOC102988953

18. Alpha-Amylase, EC 3.2.1.1
   H2O + maltopentaose → glucose + maltotetraose  (extracellular)
   Genes: LOC102984370 or LOC102988953

19. Alpha-Amylase, EC 3.2.1.1
   H2O + maltotetraose → glucose + maltotriose  (extracellular)
   Genes: LOC102984370 or LOC102988953

20. HMR_8581, EC 3.2.1.1
   H2O + maltotriose → glucose + maltose  (extracellular)
   Genes: LOC102984370 or LOC102988953

21. HMR_3989, EC 3.2.1.20
   H2O + maltose → 2 glucose  (extracellular)
   Genes: MGAM or CAPN3 or GANC or GAA
   Evidence: PMID 1885588, 2141837, 3128290, 6362728, 7358666

22. HMR_8592, EC 3.2.1.20
   H2O + maltotriose → glucose + maltose  (lysosome)
   Genes: GAA

23. HMR_8589, EC 3.2.1.20
   H2O + maltose → 2 glucose  (lysosome)
   Genes: GAA

24. HMR_8583, EC 3.2.1.3
   8 H2O + starch structure 1 → 8 glucose + starch structure 2  (extracellular)
   Genes: MGAM

25. HMR_8584, EC 3.2.1.10
   H2O + starch structure 2 → glucose + maltose  (extracellular)
   Genes: SI

26. Alpha-Amylase, Extracellular (Glygn2 -> Glygn4), EC 3.2.1.1
   8 H2O + glycogenin G4G7 → 8 glucose + Glycogen, Structure 4 (Glycogenin-1,6-{2[1,4-Glc], [1,4-Glc]})  (extracellular)
   Genes: (SLC3A1 and SLC7A9) or LOC102984370 or SLC3A2

27. Oligo-1, 6-Glucosidase (Glygn4 -> Glygn5), Extracellular, EC 3.2.1.10
   H2O + Glycogen, Structure 4 (Glycogenin-1,6-{2[1,4-Glc], [1,4-Glc]}) → glucose + Glycogen, Structure 5 (Glycogenin-2[1,4-Glc])  (extracellular)
   Genes: SI

28. Alpha, Alpha-Trehalase, EC 3.2.1.28
   H2O + trehalose → 2 glucose  (cytosol)
   Genes: PGGHG

29. UDPglucose Pyrophosphohydrolase, EC 3.6.1.45
   H2O + UDP-glucose → 2 H+ + UMP + glucose-1-phosphate  (extracellular)
   Genes: ENPP1 or ENPP3
   Evidence: PMID 11579996, 11946484, 12429023, 12846830, 1315502, 2822037, 2848456, 3001038, 4403504, 7532398, 7860751, 8001561

30. HMR_5395, EC 2.4.1.186
   glycogenin + 8 UDP-glucose → glycogenin G8 + 8 H+ + 8 UDP  (cytosol)
   Genes: GYG1 or GYG2
   Evidence: PMID 12133002, 4475632, 5810070

31. HMR_5396, EC 2.4.1.11
   glycogenin G8 + 3 UDP-glucose → glycogenin G11 + 3 H+ + 3 UDP  (cytosol)
   Genes: GYG1 or GYS1 or GYG2 or GYS2
   Evidence: PMID 12133002, 4475632, 5810070

32. HMR_5397, EC 2.4.1.18
   glycogenin G11 → glycogenin G4G7  (cytosol)
   Genes: ENSPCTG00005001217 or ENSPCTG00005018274
   Evidence: PMID 12133002, 4475632, 5810070

33. HMR_5398, EC 2.4.1.1
   glycogenin G4G7 + 3 Pi → 3 glucose-1-phosphate + glycogenin G4G4  (cytosol)
   Genes: LOC112063146 or PYGM or PYGL or LOC102980994
   Evidence: PMID 12133002, 4475632, 5810070

34. 3-Phospho-D-Glyceroyl-Phosphate:Alpha-D-Glucose-1-Phosphate 6-Phosphotransferase, EC 2.7.1.106
   1,3-bisphospho-D-glycerate + glucose-1-phosphate → 3-phospho-D-glycerate + glucose-1,6-bisphosphate  (cytosol)
   Genes: PGM2L1

35. HMR_5399, EC 2.4.1.25
   glycogenin G4G4 → glycogenin G7G1  (cytosol)
   Genes: AGL
   Evidence: PMID 12133002, 4475632, 5810070

36. HMR_5400, EC 3.2.1.33
   glycogenin G7G1 + H2O → glucose + glycogenin G7  (cytosol)
   Genes: AGL
   Evidence: PMID 12133002, 4475632, 5810070

37. HMR_5401, EC 2.4.1.1
   glycogenin G7 + 7 Pi → 7 glucose-1-phosphate + glycogenin  (cytosol)
   Genes: LOC112063146 or PYGM or PYGL or LOC102980994
   Evidence: PMID 12133002, 4475632, 5810070

38. Glycogen Debranching Enzyme, EC 3.2.1.33
   glycogenin G4G4 + H2O → glucose + glycogenin G7  (cytosol)
   Genes: AGL
   Evidence: PMID 1374391

Genes: MGAM, CAPN3, GANC, GAA, UGDH, PGGHG, GYG1, GYG2, GYS1, GYS2, PPP1R3B, PPP1R3C, ENSPCTG00005001217, ENSPCTG00005018274, LOC112063146, PYGM, PYGL, LOC102980994, AGL, LOC102984370, LOC102988953, SI, PGM2L1, SLC3A1, SLC7A9, SLC3A2, ENPP1, ENPP3